Glutamate metabolism in Bartonella vinsonii subsp berkhoffii str Winnie
Subsystem of EMBL GEMs Bartonella vinsonii subsp berkhoffii str Winnie, a genome-scale metabolic model of Bartonella vinsonii subsp berkhoffii str Winnie. It holds 4 reactions and 4 genes.
The model file names no subsystems; reactions are grouped by the subsystem or pathway that their identifiers have in BiGG, VMH, KEGG or MetaCyc, so a group may be only a fragment of its pathway.

1. Glutaminase (GLUNpp), EC 6.3.5.5
   L-Glutamine + H2O => L-Glutamate + Ammonium  (periplasm)
   Genes: WP_010704682.1

2. Glutamine synthetase (GLNS), EC 6.3.1.2
   ATP + L-Glutamate + Ammonium => ADP + L-Glutamine + H+ + Phosphate  (cytosol)
   Genes: WP_015398807.1 or WP_015399158.1

3. Glutaminase (GLUN), EC 6.3.5.5
   L-Glutamine + H2O => L-Glutamate + Ammonium  (cytosol)
   Genes: WP_010704682.1

4. Glutamate dehydrogenase  NAD (GLUDxi), EC 1.4.1.4
   L-Glutamate + H2O + NAD+ => 2-Oxoglutarate + H+ + NADH + Ammonium  (cytosol)
   Genes: WP_015399416.1